Siroheme biosynthesis in Amantichitinum ursilacus

Class: Porphyrin-containing compound metabolism. Proteins placed by automatic annotation (unreviewed entries).

Sub-pathway: precorrin-2 from uroporphyrinogen III
Step 1 of 1: uroporphyrinogen-III C-methyltransferase (EC 2.1.1.107); precorrin-2 dehydrogenase (EC 1.3.1.76); sirohydrochlorin ferrochelatase (EC 4.99.1.4). Genes: cysG (WG78_00915, A0A0N0XKY0)
  uroporphyrinogen III + 2 S-adenosyl-L-methionine = precorrin-2 + 2 S-adenosyl-L-homocysteine + H(+) [RHEA:32459]
  precorrin-2 + NAD(+) = sirohydrochlorin + NADH + 2 H(+) [RHEA:15613]
  siroheme + 2 H(+) = sirohydrochlorin + Fe(2+) [RHEA:24360]

Not placed at a step:
Other members. Genes: sumT_3 (WG78_16830, A0A0N0GM16)
